Thiamine diphosphate biosynthesis in Candidatus Borkfalkia ceftriaxoniphila

Class: Cofactor biosynthesis. Proteins placed by automatic annotation (unreviewed entries).

Member: tRNA uracil 4-sulfurtransferase (EC 2.8.1.4). Genes: thiI (ESZ91_00485, A0A4Q2K869)
  [ThiI sulfur-carrier protein]-S-sulfanyl-L-cysteine + a uridine in tRNA + 2 reduced [2Fe-2S]-[ferredoxin] + ATP + H(+) = [ThiI sulfur-carrier protein]-L-cysteine + a 4-thiouridine in tRNA + 2 oxidized [2Fe-2S]-[ferredoxin] + AMP + diphosphate [RHEA:24176]
  [ThiS sulfur-carrier protein]-C-terminal Gly-Gly-AMP + S-sulfanyl-L-cysteinyl-[cysteine desulfurase] + AH2 = [ThiS sulfur-carrier protein]-C-terminal-Gly-aminoethanethioate + L-cysteinyl-[cysteine desulfurase] + A + AMP + 2 H(+) [RHEA:43340]
